Organism: Triticum aestivum
Source: MapMan bin assignment (PLAZA 5.0)

Subunit a (7):
LOC123086424 LOC123136155 LOC123152110 TraesCS1B03G0965100 TraesCS5B03G1384900 TraesCS7B03G1233200 TraesCS7B03G1348200

Subunit b (9):
LOC123149604, LOC123134162, LOC123059414, LOC123098164, TraesCS7A03G0234500, LOC123162607, LOC123091835, LOC123150109, LOC123137248

Subunit c (35):
LOC123103721, TraesCS7B03G1232300, TraesCS5A03G0048200, LOC123134163, LOC123190906, TraesCS3A03G0452600, TraesCS4D03G0300300, TraesCS3D03G0541000, TraesCS4D03G0377100, TraesCS6A03G0257900, TraesCS4A03G0415900, LOC123099779, LOC123071118, TraesCS7B03G0310800, LOC123152118, TraesCS4D03G0664000, TraesCS6A03G0573700, TraesCS7B03G0088800, LOC123091829, atp9, TraesCS6D03G0631300, TraesCS5D03G0191100, TraesCS2B03G0687900, LOC123181461, LOC123137247,
LOC123152112, LOC123044959, TraesCS2D03G0564200, LOC123140588, LOC123049241, LOC123141708, TraesCS6A03G0392300, TraesCS1D03G0493800, TraesCS4D03G0273100, LOC123127520

Subunit d (3):
- LOC123045392 (ATP synthase subunit d, mitochondrial)
- LOC123053231 (ATP synthase subunit d, mitochondrial)
- LOC123189142 (ATP synthase subunit d, mitochondrial)

Subunit g (8):
LOC123058560, LOC123061411, LOC123064428, LOC123070057, LOC123078511, LOC123079154, TraesCS1B03G1006300, TraesCS3B03G0824100

Subunit A6L (15):
- LOC123049187 (putative ATP synthase protein YMF19)
- TraesCS6D03G0378000
- TraesCS3D03G1155600
- TraesCS4B03G0354200
- TraesCS3B03G1061100
- TraesCS5A03G0048400
- TraesCS7B03G0138500
- TraesCS2B03G0688000
- TraesCS3D03G0902500
- LOC123044176 (putative ATP synthase protein YMF19)
- LOC123167352 (putative ATP synthase protein YMF19)
- LOC123060680 (putative ATP synthase protein YMF19)
- TraesCS7A03G0390000
- LOC123175585 (putative ATP synthase protein YMF19)
- LOC123107969 (putative ATP synthase protein YMF19)

Subunit ATP6 (5):
LOC123104974, LOC123179995, LOC123067035, LOC123075956, LOC123170171

MapMan bin: Cellular respiration > oxidative phosphorylation > ATP synthase complex > membrane MF0 subcomplex
Identifier: 2.4.6.1
Parent bin: Cellular respiration > oxidative phosphorylation > ATP synthase complex
Child terms with annotated genes: Cellular respiration > oxidative phosphorylation > ATP synthase complex > membrane MF0 subcomplex > subunit a (7); Cellular respiration > oxidative phosphorylation > ATP synthase complex > membrane MF0 subcomplex > subunit b (9); Cellular respiration > oxidative phosphorylation > ATP synthase complex > membrane MF0 subcomplex > subunit c (35); Cellular respiration > oxidative phosphorylation > ATP synthase complex > membrane MF0 subcomplex > subunit d (3); Cellular respiration > oxidative phosphorylation > ATP synthase complex > membrane MF0 subcomplex > subunit g (8); Cellular respiration > oxidative phosphorylation > ATP synthase complex > membrane MF0 subcomplex > subunit A6L (15); Cellular respiration > oxidative phosphorylation > ATP synthase complex > membrane MF0 subcomplex > subunit ATP6 (5)
